One subsystem of 1776385.3 (emmamglass/ProbioticsAndWomensHealth), a genome-scale metabolic model of Clostridium massiliodielmoense: 3 reactions and 7 genes.
The model file names no subsystems; reactions are grouped by the subsystem or pathway that their identifiers have in BiGG, VMH, KEGG or MetaCyc, so a group may be only a fragment of its pathway.
The model names genes by KEGG entries, such as cbn:CbC4_1946. These are probably homologs, not this organism's own genes.

1. myo-Inositol:NAD+ 2-oxidoreductase, EC 1.1.1.18
   L-Inositol + NAD <=> 2-Inosose + NADH + H+  (cytosol)
   Genes: cbn:CbC4_1946 or arf:AR1Y2_2785 or cbn:CbC4_1948

2. Hexokinase, EC 2.7.1.1, 2.7.1.2
   ATP + D-Glucose <=> ADP + H+ + D-glucose-6-phosphate  (cytosol)
   Genes: jag:GJA_2998 or cno:NT01CX_2039 or cbn:CbC4_0653

3. Dtdp-Glucose 4,6-Dehydratase, EC 4.2.1.46
   dTDPglucose => dTDP-4-oxo-6-deoxy-D-glucose + H2O  (cytosol)
   Genes: mta:Moth_0751

Subsystem: Streptomycin biosynthesis